# Chromatin organisation > post-translational histone modification > histone acetylation > NuA4 histone acetyltransferase complex > TINTIN module > component EAF7

Organism: Chara braunii
Source: MapMan bin assignment (PLAZA 5.0)

Genes assigned to this bin (1):
- CBR_g4585

Identifier: 12.3.1.1.3.1
Parent bin: Chromatin organisation > post-translational histone modification > histone acetylation > NuA4 histone acetyltransferase complex > TINTIN module
